LPS lipid A biosynthesis in Cnuella takakiae

Class: Bacterial outer membrane biogenesis. Proteins placed by automatic annotation (unreviewed entries).

Member: UDP-3-O-(3-hydroxymyristoyl)glucosamine N-acyltransferase (EC 2.3.1.191). Genes: lpxD (SAMN05444008_103128, A0A1M4WSP4)
  a UDP-3-O-[(3R)-3-hydroxyacyl]-alpha-D-glucosamine + a (3R)-hydroxyacyl-[ACP] = a UDP-2-N,3-O-bis[(3R)-3-hydroxyacyl]-alpha-D-glucosamine + holo-[ACP] + H(+) [RHEA:53836]
